Organism: Natrinema salaciae. Proteins placed by automatic annotation (unreviewed entries).

Sub-pathway: L-cysteine from L-serine
Step 1 of 2: serine O-acetyltransferase (EC 2.3.1.30). Genes: SAMN04489841_2370 (A0A1H9IY49)
  L-serine + acetyl-CoA = O-acetyl-L-serine + CoA [RHEA:24560]

Pathway: L-cysteine biosynthesis (amino-acid biosynthesis) in Natrinema salaciae.
